# Fatty acid elongation - Plasmodium brasilianum
KEGG pathway pbrs00062
Organism: Plasmodium brasilianum (Eukaryotes > Protists > Alveolates > Apicomplexans)
Derived from the reference map by orthology, which does not show that the pathway is active here.
Class: Metabolism > Lipid metabolism

[Reactions]
- Malonyl-CoA + Very-long-chain acyl-CoA => Very-long-chain 3-oxoacyl-CoA. Very-long-chain acyl-CoA + Malonyl-CoA <=> Very-long-chain 3-oxoacyl-CoA + CO2 + CoA (R10825, EC 2.3.1.199). Catalysed by elongation of very long chain fatty acids protein 4: MKS88_003906 (92371993).
- Very-long-chain 3-oxoacyl-CoA => Very-long-chain (3R)-3-hydroxyacyl-CoA. Very-long-chain (3R)-3-hydroxyacyl-CoA + NADP+ <=> Very-long-chain 3-oxoacyl-CoA + NADPH + H+ (R10826, EC 1.1.1.330). Catalysed by 17beta-estradiol 17-dehydrogenase / very-long-chain 3-oxoacyl-CoA reductase: MKS88_001521 (92369609).
- Very-long-chain trans-2,3-dehydroacyl-CoA => Long-chain acyl-CoA. Very-long-chain acyl-CoA + NADP+ <=> Very-long-chain trans-2,3-dehydroacyl-CoA + NADPH + H+ (R10828, EC 1.3.1.93). Catalysed by very-long-chain enoyl-CoA reductase: MKS88_002958 (92371046).
